A KEGG organism pathway
Organism: Pandoraea faecigallinarum (Prokaryotes > Bacteria > Betaproteobacteria > Pandoraea)
Derived from the reference map by orthology, which does not show that the pathway is active here.

[Genes]
AB870_12320: hypothetical protein [K13287]
AB870_12315: hypothetical protein [K13286]
AB870_12310: hypothetical protein [K13285]

Name of this pathway: Bacterial invasion of epithelial cells - Pandoraea faecigallinarum
KEGG pathway pfg05100
Class: Human Diseases > Infectious disease: bacterial

Many pathogenic bacteria can invade phagocytic and non-phagocytic cells and colonize them intracellularly, then become disseminated to other cells. Invasive bacteria induce their own uptake by non-phagocytic host cells (e.g. epithelial cells) using two mechanisms referred to as zipper model and trigger model. Listeria, Staphylococcus, Streptococcus, and Yersinia are examples of bacteria that enter using the zipper model. These bacteria express proteins on their surfaces that interact with cellular receptors, initiating signalling cascades that result in close apposition of the cellular membrane around the entering bacteria. Shigella and Salmonella are the examples of bacteria entering cells using the trigger model. These bacteria use type III secretion systems to inject protein effectors that interact with the actin cytoskeleton.
